MapMan bin: Lipid metabolism > lipid degradation > fatty acid degradation > alpha-oxidation > alpha dioxygenase
Species: Gossypium hirsutum
Database: MapMan bin assignment (PLAZA 5.0)
Identifier: 5.7.3.4.1
Parent bin: Lipid metabolism > lipid degradation > fatty acid degradation > alpha-oxidation

Genes assigned to this bin (8):
- Gohir.1Z049361
- Gohir.D04G053200
- Gohir.A05G361000
- Gohir.D04G086201
- Gohir.D04G069701
- Gohir.A09G173900
- Gohir.D09G170900
- Gohir.A05G360800
